Exchange and demand reactions in Akkermansia sp. KLE1605 (metagenomic species pangenome msp_0201)
Subsystem of Gut microbiome atlas model msp_0201, a genome-scale metabolic model of Akkermansia sp. KLE1605 (metagenomic species pangenome msp_0201). It holds 140 reactions.

Boundary reactions, boundary, both ways: Cl-; Cu2+; Mg; Ca2+; H2O; H2; Fe2+; fe3; L-Alanine; L-Arginine; L-Asparagine; L-Aspartate; L-Cysteine; L-Glutamate; L-Glutamine; L-Histidine; L-Isoleucine; L-Leucine; L-Lysine; L-Methionine; L-Phenylalanine; L-Threonine; L-Tryptophan; L-Tyrosine; L-Valine; Glycine; L-Proline; Mn2+; Co2+; Folate; H+; Zn2+; L-Serine.
Boundary reactions, boundary, enters the system: Sulfate; Phosphate; D-Glucose; Adenosine; AMP; Deoxyadenosine; Deoxycytidine; D-Ribose; Heme; HYXN; Inosine; LACT; L-Arabinose; Maltose; Niacin; Pyridoxal; Riboflavin; Sucrose; Thymidine; Thyminose; Uracil; Uridine; D-Arabinose; Nitrate; PAN; D-Fructose; D-Mannose; beta D-Galactose; Starch; Melibiose.
Boundary reactions, boundary, leaves the system: NH3; Biomass; D-Lactate; Formate; CO2; Acetate; Succinate; H2S; Acetaldehyde; Choline; Formaldehyde; Fumarate; indol; Isovaleric acid; NO.
Boundary reactions, boundary, closed by default: Nitrite; O2; Amylotriose; BIOT; Cytidine; Cytosine; D-Alanine; Deoxyguanosine; Deoxyinosine; Deoxyuridine; D-Serine; Glycerol; GSH; Guanine; Homocysteine; L-Inositol; Ornithine; PPi; XAN; 5'-Deoxyadenosine; BET; Calomide; Carnosine; Cbl; Citrate; Cys-Gly; Dulcose; Glycolaldehyde; Maltohexaose; Methanol; N-Acetyl-D-glucosamine; PM; Putrescine; Sorbitol; Spermidine; Taurine; Thiamin; TRHL; Oxidized glutathione; Adenine; Nicotinamide; 4-Hydroxybenzoate; D-Glutamate; N-Acetyl-D-mannosamine; Siroheme; Selenate; Menaquinone 7; 2-Demethylmenaquinone 8; Menaquinone 8; Ubiquinone-8; ABEE; Neu5Ac; Nicotinamide ribonucleotide; 1,2-Diacyl-sn-glycerol dioctadecanoyl; Oxalate; D-Mannitol; L-Fucose; Arabinan; Amylose; Melitose; H2O2; Sulfite.